Organism: Oropetium thomaeum
Source: MapMan bin assignment (PLAZA 5.0)

Genes assigned to this bin (1):
- Ot_Chr9_g02288

MapMan bin: Lipid metabolism > lipid droplet-associated activities > associated factor (LDIP)
Identifier: 5.9.6
Parent bin: Lipid metabolism > lipid droplet-associated activities
